Thiamine diphosphate biosynthesis in Streptococcus gallolyticus

Class: Cofactor biosynthesis. Proteins placed by automatic annotation (unreviewed entries).

Sub-pathway: 4-methyl-5-(2-phosphoethyl)-thiazole from 5-(2-hydroxyethyl)-4-methylthiazole
Step 1 of 1: hydroxyethylthiazole kinase (EC 2.7.1.50). Genes: thiM (SAMN05660328_103274, A0A1I7HRS5)
  5-(2-hydroxyethyl)-4-methylthiazole + ATP = 4-methyl-5-(2-phosphooxyethyl)-thiazole + ADP + H(+) [RHEA:24212]

Sub-pathway: thiamine phosphate from 4-amino-2-methyl-5-diphosphomethylpyrimidine and 4-methyl-5-(2-phosphoethyl)-thiazole
Step 1 of 1: thiamine phosphate synthase (EC 2.5.1.3). Genes: thiE (SAMN05660328_103275, A0A1I7HRK7)
  4-methyl-5-(2-phosphooxyethyl)-thiazole + 4-amino-2-methyl-5-(diphosphooxymethyl)pyrimidine + H(+) = thiamine phosphate + diphosphate [RHEA:22328]
  2-(2-carboxy-4-methylthiazol-5-yl)ethyl phosphate + 4-amino-2-methyl-5-(diphosphooxymethyl)pyrimidine + 2 H(+) = thiamine phosphate + CO2 + diphosphate [RHEA:47848]
  2-[(2R,5Z)-2-carboxy-4-methylthiazol-5(2H)-ylidene]ethyl phosphate + 4-amino-2-methyl-5-(diphosphooxymethyl)pyrimidine + 2 H(+) = thiamine phosphate + CO2 + diphosphate [RHEA:47844]

Not placed at a step:
Member: tRNA uracil 4-sulfurtransferase (EC 2.8.1.4). Genes: thiI (SAMN05660328_103103, A0A1I7HGW2)
  [ThiI sulfur-carrier protein]-S-sulfanyl-L-cysteine + a uridine in tRNA + 2 reduced [2Fe-2S]-[ferredoxin] + ATP + H(+) = [ThiI sulfur-carrier protein]-L-cysteine + a 4-thiouridine in tRNA + 2 oxidized [2Fe-2S]-[ferredoxin] + AMP + diphosphate [RHEA:24176]
  [ThiS sulfur-carrier protein]-C-terminal Gly-Gly-AMP + S-sulfanyl-L-cysteinyl-[cysteine desulfurase] + AH2 = [ThiS sulfur-carrier protein]-C-terminal-Gly-aminoethanethioate + L-cysteinyl-[cysteine desulfurase] + A + AMP + 2 H(+) [RHEA:43340]
Member: aminopyrimidine aminohydrolase (EC 3.5.99.2). Genes: SAMN05660328_103272 (A0A1I7HRG3)
  4-amino-5-aminomethyl-2-methylpyrimidine + H2O = 4-amino-5-hydroxymethyl-2-methylpyrimidine + NH4(+) [RHEA:31799]
  thiamine + H2O = 5-(2-hydroxyethyl)-4-methylthiazole + 4-amino-5-hydroxymethyl-2-methylpyrimidine + H(+) [RHEA:17509]
